# Lysine biosynthesis - Streptomyces parvulus
KEGG pathway spav00300
Organism: Streptomyces parvulus (Prokaryotes > Bacteria > Actinomycetota > Streptomyces)
Derived from the reference map by orthology, which does not show that the pathway is active here.
Class: Metabolism > Amino acid metabolism

Lysine biosynthesis, succinyl-DAP pathway, aspartate => lysine (module M00016, complete in this genome):
1) L-Aspartate => 4-Phospho-L-aspartate. ATP + L-Aspartate <=> ADP + 4-Phospho-L-aspartate (R00480, EC 2.7.2.4). Catalysed by aspartate kinase: Spa2297_17745.
2) 4-Phospho-L-aspartate => L-Aspartate 4-semialdehyde. L-Aspartate 4-semialdehyde + Orthophosphate + NADP+ <=> 4-Phospho-L-aspartate + NADPH + H+ (R02291, EC 1.2.1.11). Catalysed by aspartate-semialdehyde dehydrogenase: Spa2297_11185, Spa2297_17750.
3) L-Aspartate 4-semialdehyde => (2S,4S)-4-Hydroxy-2,3,4,5-tetrahydrodipicolinate. L-Aspartate 4-semialdehyde + Pyruvate <=> (2S,4S)-4-Hydroxy-2,3,4,5-tetrahydrodipicolinate + H2O (R10147, EC 4.3.3.7). Catalysed by 4-hydroxy-tetrahydrodipicolinate synthase: Spa2297_01485, Spa2297_07540, Spa2297_07635, Spa2297_24260.
4) (2S,4S)-4-Hydroxy-2,3,4,5-tetrahydrodipicolinate => 2,3,4,5-Tetrahydrodipicolinate. 2,3,4,5-Tetrahydrodipicolinate + NAD+ + H2O <=> (2S,4S)-4-Hydroxy-2,3,4,5-tetrahydrodipicolinate + NADH + H+ (R04198, EC 1.17.1.8). Catalysed by 4-hydroxy-tetrahydrodipicolinate reductase: Spa2297_24235. Alternatively: 2,3,4,5-Tetrahydrodipicolinate + NADP+ + H2O <=> (2S,4S)-4-Hydroxy-2,3,4,5-tetrahydrodipicolinate + NADPH + H+ (R04199, EC 1.17.1.8). Catalysed by 4-hydroxy-tetrahydrodipicolinate reductase: Spa2297_24235.
5) 2,3,4,5-Tetrahydrodipicolinate => N-Succinyl-2-L-amino-6-oxoheptanedioate. Succinyl-CoA + 2,3,4,5-Tetrahydrodipicolinate + H2O <=> CoA + N-Succinyl-2-L-amino-6-oxoheptanedioate (R04365, EC 2.3.1.117). Catalysed by 2,3,4,5-tetrahydropyridine-2,6-dicarboxylate N-succinyltransferase: Spa2297_07710.
6) N-Succinyl-2-L-amino-6-oxoheptanedioate <=> N-Succinyl-LL-2,6-diaminoheptanedioate. N-Succinyl-LL-2,6-diaminoheptanedioate + 2-Oxoglutarate <=> N-Succinyl-2-L-amino-6-oxoheptanedioate + L-Glutamate (R04475, EC 2.6.1.17). Catalysed by acetylornithine/N-succinyldiaminopimelate aminotransferase: Spa2297_06070, Spa2297_33065; N-succinyldiaminopimelate aminotransferase: Spa2297_02875, Spa2297_17545.
7) N-Succinyl-LL-2,6-diaminoheptanedioate => LL-2,6-Diaminoheptanedioate. N-Succinyl-LL-2,6-diaminoheptanedioate + H2O <=> Succinate + LL-2,6-Diaminoheptanedioate (R02734, EC 3.5.1.18). Catalysed by succinyl-diaminopimelate desuccinylase: Spa2297_21665.
8) LL-2,6-Diaminoheptanedioate <=> meso-2,6-Diaminoheptanedioate (R02735, EC 5.1.1.7). Catalysed by diaminopimelate epimerase: Spa2297_24515.
9) meso-2,6-Diaminoheptanedioate => L-Lysine. meso-2,6-Diaminoheptanedioate <=> L-Lysine + CO2 (R00451, EC 4.1.1.20). Catalysed by diaminopimelate decarboxylase: Spa2297_13335, Spa2297_14130, Spa2297_22590.

Lysine biosynthesis, mediated by LysW, 2-aminoadipate => lysine (module M00031, partly present):
1) L-2-Aminoadipate => LysW-gamma-L-alpha-aminoadipate. L-2-Aminoadipate + alpha-Aminoadipate carrier protein LysW + ATP <=> LysW-gamma-L-alpha-aminoadipate + ADP + Orthophosphate (R09775, EC 6.3.2.43). Catalysed by [lysine-biosynthesis-protein LysW]---L-2-aminoadipate ligase: Spa2297_32325.
2) LysW-gamma-L-alpha-aminoadipate => LysW-gamma-L-alpha-aminoadipyl 6-phosphate. LysW-gamma-L-alpha-aminoadipate + ATP <=> LysW-gamma-L-alpha-aminoadipyl 6-phosphate + ADP (R09776, EC 2.7.2.17). Catalysed by [amino group carrier protein]-L-2-aminoadipate/L-glutamate 6-kinase: Spa2297_32270.
3) LysW-gamma-L-alpha-aminoadipyl 6-phosphate => LysW-gamma-L-alpha-aminoadipate 6-semialdehyde. LysW-gamma-L-alpha-aminoadipyl 6-phosphate + NADPH + H+ <=> LysW-gamma-L-alpha-aminoadipate 6-semialdehyde + NADP+ + Orthophosphate (R09777, EC 1.2.1.103). Catalysed by [amino group carrier protein]-6-phospho-L-2-aminoadipate/5-phospho-L-glutamate reductase: Spa2297_32275.
4) LysW-gamma-L-alpha-aminoadipate 6-semialdehyde => LysW-gamma-L-lysine. Reaction R09778. No gene is listed for this step.
5) LysW-gamma-L-lysine => L-Lysine. LysW-gamma-L-lysine + H2O <=> L-Lysine + alpha-Aminoadipate carrier protein LysW (R09779, EC 3.5.1.130). Catalysed by [amino group carrier protein]-lysine/ornithine hydrolase: Spa2297_32330.

Further reactions:
* 2-Oxoadipate <=> L-2-Aminoadipate. L-2-Aminoadipate + 2-Oxoglutarate <=> 2-Oxoadipate + L-Glutamate (R01939, EC 2.6.1.39). Catalysed by 2-aminoadipate transaminase: Spa2297_18625.
* meso-2,6-Diaminoheptanedioate => UDP-N-acetylmuramoyl-L-alanyl-gamma-D-glutamyl-meso-2,6-diaminopimelate. ATP + UDP-N-acetylmuramoyl-L-alanyl-D-glutamate + meso-2,6-Diaminoheptanedioate <=> ADP + Orthophosphate + UDP-N-acetylmuramoyl-L-alanyl-gamma-D-glutamyl-meso-2,6-diaminopimelate (R02788, EC 6.3.2.13). Catalysed by UDP-N-acetylmuramoyl-L-alanyl-D-glutamate--2,6-diaminopimelate ligase: Spa2297_08550.
* UDP-N-acetylmuramoyl-L-alanyl-gamma-D-glutamyl-meso-2,6-diaminopimelate => UDP-N-acetylmuramoyl-L-alanyl-D-glutamyl-6-carboxy-L-lysyl-D-alanyl-D-alanine. ATP + UDP-N-acetylmuramoyl-L-alanyl-gamma-D-glutamyl-meso-2,6-diaminopimelate + D-Alanyl-D-alanine <=> ADP + Orthophosphate + UDP-N-acetylmuramoyl-L-alanyl-D-glutamyl-6-carboxy-L-lysyl-D-alanyl-D-alanine (R04617, EC 6.3.2.10). Catalysed by UDP-N-acetylmuramoyl-tripeptide--D-alanyl-D-alanine ligase: Spa2297_08545.
* L-Homoserine <=> L-Aspartate 4-semialdehyde. L-Homoserine + NAD+ <=> L-Aspartate 4-semialdehyde + NADH + H+ (R01773, EC 1.1.1.3). Catalysed by homoserine dehydrogenase: Spa2297_22595, Spa2297_31455.
* L-Homoserine <=> L-Aspartate 4-semialdehyde. L-Homoserine + NADP+ <=> L-Aspartate 4-semialdehyde + NADPH + H+ (R01775, EC 1.1.1.3). Catalysed by homoserine dehydrogenase: Spa2297_22595, Spa2297_31455.

Other genes on the map:
* Spa2297_32280: lysine biosynthesis protein LysW [K05826]

Modules complete in this genome:
* Lysine biosynthesis, succinyl-DAP pathway, aspartate => lysine (M00016)
